Fatty acid reduction for biolumincescence in Xenorhabdus nematophila ATCC 19061

Class: Lipid metabolism. Proteins placed by automatic annotation (unreviewed entries).

Member: long-chain-fatty-acyl-CoA reductase (EC 1.2.1.50). Genes: XNC1_4601 (D3VFV7)
  a long-chain fatty aldehyde + NADP(+) + CoA = a long-chain fatty acyl-CoA + NADPH + H(+) [RHEA:15437]
